MapMan bin: Vesicle trafficking > endocytic trafficking > Retromer-mediated protein recycling > BLOC-1 regulatory complex
Species: Lupinus albus
Database: MapMan bin assignment (PLAZA 5.0)
Identifier: 22.4.2.4
Parent bin: Vesicle trafficking > endocytic trafficking > Retromer-mediated protein recycling
Child terms with annotated genes: Vesicle trafficking > endocytic trafficking > Retromer-mediated protein recycling > BLOC-1 regulatory complex > component BLOS1 (2); Vesicle trafficking > endocytic trafficking > Retromer-mediated protein recycling > BLOC-1 regulatory complex > component BLOS2 (1)

Vesicle trafficking > endocytic trafficking > Retromer-mediated protein recycling > BLOC-1 regulatory complex > component BLOS1 (2):
Lalb_Chr10g0103701 Lalb_Chr17g0345531

Vesicle trafficking > endocytic trafficking > Retromer-mediated protein recycling > BLOC-1 regulatory complex > component BLOS2 (1):
Lalb_Chr21g0318141
